MapMan bin: Protein modification > acetylation > NatC N-terminal acetylase complex > catalytic component NAA30
Species: Lonicera japonica
Database: MapMan bin assignment (PLAZA 5.0)
Identifier: 18.2.3.1
Parent bin: Protein modification > acetylation > NatC N-terminal acetylase complex

Genes assigned to this bin (1):
- Lj7C617T19
